L-asparagine biosynthesis in Hymenobacter metallilatus

Class: Amino-acid biosynthesis. Proteins placed by automatic annotation (unreviewed entries).

Sub-pathway: L-asparagine from L-aspartate (ammonia route)
Step 1 of 1: aspartate--ammonia ligase (EC 6.3.1.1). Genes: asnA (EI290_15675, A0A428JCC1)
  L-aspartate + NH4(+) + ATP = L-asparagine + AMP + diphosphate + H(+) [RHEA:11372]
